Pathway: Mycolic acid biosynthesis - Fusobacterium necrophorum subsp. funduliforme
KEGG pathway fnf00074
Organism: Fusobacterium necrophorum subsp. funduliforme (Prokaryotes > Bacteria > Fusobacteriota > Fusobacterium)
The steps and any description are KEGG's general ones. This genome's genes are matched to them by orthology.
Class: Metabolism > Lipid metabolism

[Reactions]
* Malonyl-CoA + Acyl-carrier protein => Malonyl-[acyl-carrier protein]. Malonyl-CoA + Acyl-carrier protein <=> CoA + Malonyl-[acyl-carrier protein] (R01626, EC 2.3.1.39). Catalysed by [acyl-carrier-protein] S-malonyltransferase: fabD (BSQ88_01530).
* Apo-[acyl-carrier protein] => Acyl-carrier protein. CoA + Apo-[acyl-carrier protein] <=> Adenosine 3',5'-bisphosphate + Acyl-carrier protein (R01625, EC 2.7.8.7). Catalysed by holo-[acyl-carrier protein] synthase: acpS (BSQ88_07320).

[Other genes on the map]
* BSQ88_01535: acyl carrier protein [K02078]
